Organism: Glycine max
Source: MapMan bin assignment (PLAZA 5.0)

Genes assigned to this bin (2):
- LOC100780574 (DNA primase small subunit)
- Glyma.14G028200

MapMan bin: Cell cycle organisation > DNA replication > elongation > DNA polymerase alpha complex > primase component POLA4
Identifier: 13.2.3.1.4
Parent bin: Cell cycle organisation > DNA replication > elongation > DNA polymerase alpha complex
